# Arginine biosynthesis - Neodiprion pinetum (white pine sawfly)
KEGG pathway npt00220
Organism: Neodiprion pinetum (white pine sawfly) (Eukaryotes > Animals > Insects > Hymenoptera)
The steps and any description are KEGG's general ones. This genome's genes are matched to them by orthology.
Class: Metabolism > Amino acid metabolism

## Reactions
Ammonia => L-Glutamine. ATP + L-Glutamate + Ammonia <=> ADP + Orthophosphate + L-Glutamine (R00253, EC 6.3.1.2). Catalysed by glutamine synthetase: Gs2 (124223872).
L-Glutamine => Carbamoyl phosphate. 2 ATP + L-Glutamine + HCO3- + H2O <=> 2 ADP + Orthophosphate + L-Glutamate + Carbamoyl phosphate (R00575, EC 6.3.5.5). Catalysed by carbamoyl-phosphate synthase / aspartate carbamoyltransferase / dihydroorotase: rudimentary (124212525).
N-Acetylornithine => L-Ornithine. N-Acetylornithine + H2O <=> Acetate + L-Ornithine (R00669, EC 3.5.1.14). Catalysed by aminoacylase: 124217669.
L-Arginine => L-Ornithine + Urea. L-Arginine + H2O <=> L-Ornithine + Urea (R00551, EC 3.5.3.1). Catalysed by arginase: arg (124222131).
L-Glutamate <=> Ammonia. L-Glutamate + NAD+ + H2O <=> 2-Oxoglutarate + Ammonia + NADH + H+ (R00243, EC 1.4.1.3). Catalysed by glutamate dehydrogenase (NAD(P)+): Gdh (124218303).
L-Glutamate <=> Ammonia. L-Glutamate + NADP+ + H2O <=> 2-Oxoglutarate + Ammonia + NADPH + H+ (R00248, EC 1.4.1.3). Catalysed by glutamate dehydrogenase (NAD(P)+): Gdh.
L-Arginine <=> L-Citrulline. 2 L-Arginine + 4 Oxygen + 3 NADPH + 3 H+ <=> 2 Nitric oxide + 2 L-Citrulline + 3 NADP+ + 4 H2O (R00557, EC 1.14.13.39). Catalysed by nitric-oxide synthase, brain: Nos (124213289).
L-Glutamine => Ammonia. L-Glutamine + H2O <=> L-Glutamate + Ammonia (R00256, EC 3.5.1.2, 6.3.5.5). Catalysed by glutaminase: GLS (124213063); carbamoyl-phosphate synthase / aspartate carbamoyltransferase / dihydroorotase: rudimentary.
2-Oxoglutarate => L-Glutamate. L-Alanine + 2-Oxoglutarate <=> Pyruvate + L-Glutamate (R00258, EC 2.6.1.2). Catalysed by alanine transaminase: 124213886.
2-Oxoglutarate => L-Glutamate. L-Aspartate + 2-Oxoglutarate <=> Oxaloacetate + L-Glutamate (R00355, EC 2.6.1.1). Catalysed by aspartate aminotransferase, cytoplasmic: Got1 (124217121); aspartate aminotransferase, mitochondrial: Got2 (124211638), 124218568, 124219370.
